Pathway: Homologous recombination - Polaribacter batillariae
KEGG pathway pbat03440
Organism: Polaribacter batillariae (Prokaryotes > Bacteria > Bacteroidota > Polaribacter)
Genes are placed on KEGG's reference pathway by orthology. The organism may not use every step.
Class: Genetic Information Processing > Replication and repair

Homologous recombination (HR) is essential for the accurate repair of DNA double-strand breaks (DSBs), potentially lethal lesions. HR takes place in the late S-G2 phase of the cell cycle and involves the generation of a single-stranded region of DNA, followed by strand invasion, formation of a Holliday junction, DNA synthesis using the intact strand as a template, branch migration and resolution. It is investigated that RecA/Rad51 family proteins play a central role. The breast cancer susceptibility protein Brca2 and the RecQ helicase BLM (Bloom syndrome mutated) are tumor suppressors that maintain genome integrity, at least in part, through HR.

## Genes
* recJ (JL193_11920): single-stranded-DNA-specific exonuclease RecJ [K07462; EC 3.1.-.-]
* ssb (JL193_09645): single-stranded DNA-binding protein [K03111]
* JL193_11010: single-stranded DNA-binding protein [K03111]
* JL193_02100: DNA replication/repair protein RecF [K03629]
* recO (JL193_10700): DNA repair protein RecO [K03584]
* recR (JL193_15860): recombination protein RecR [K06187]
* recA (JL193_09255): recombinase RecA [K03553]
* polA (JL193_11535): DNA polymerase I [K02335; EC 2.7.7.7]
* ruvA (JL193_07905): Holliday junction branch migration protein RuvA [K03550]
* ruvB (JL193_06550): Holliday junction branch migration DNA helicase RuvB [K03551; EC 5.6.2.4]
* ruvC (JL193_06415): crossover junction endodeoxyribonuclease RuvC [K01159; EC 3.1.21.10]
* recG (JL193_00160): ATP-dependent DNA helicase RecG [K03655; EC 5.6.2.4]
* dnaE (JL193_06965): DNA polymerase III subunit alpha [K02337; EC 2.7.7.7]
* dnaN (JL193_14935): DNA polymerase III subunit beta [K02338; EC 2.7.7.7]
* dnaX (JL193_16595): DNA polymerase III subunit gamma/tau [K02343; EC 2.7.7.7]
* holA (JL193_02955): DNA polymerase III subunit delta [K02340; EC 2.7.7.7]
* JL193_07795: DNA polymerase III subunit delta' [K02341; EC 2.7.7.7]
* JL193_13600: 3'-5' exonuclease [K02342; EC 2.7.7.7]
* JL193_00935: DNA polymerase III subunit epsilon [K02342; EC 2.7.7.7]
* priA (JL193_16270): primosomal protein N' [K04066; EC 5.6.2.4]
